Citric Acid Cycle in Echinicola vietnamensis DSM 17526
Subsystem of EMBL GEMs Echinicola vietnamensis DSM 17526, a genome-scale metabolic model of Echinicola vietnamensis DSM 17526. It holds 11 reactions and 14 genes.
The model file names no subsystems; reactions are grouped by the subsystem or pathway that their identifiers have in BiGG, VMH, KEGG or MetaCyc, so a group may be only a fragment of its pathway.

1. Oxoglutarate dehydrogenase (dihydrolipoamide S-succinyltransferase) (AKGDb), EC 2.3.1.61
   CoA + S Succinyldihydrolipoamide → Succinyl-CoA + Dihydrolipoamide  (cytosol)
   Genes: WP_015264613.1

2. Succinyl-CoA synthetase (ADP-forming) (SUCOAS), EC 6.2.1.5
   ATP + CoA + Succinate ⇌ ADP + Phosphate + Succinyl-CoA  (cytosol)
   Genes: WP_015263887.1 and WP_015266698.1

3. Fumarase (FUM), EC 4.2.1.2
   Fumarate + H2O ⇌ L-Malate  (cytosol)
   Genes: WP_015265164.1

4. Malate dehydrogenase (MDH), EC 1.1.1.37
   L-Malate + NAD+ ⇌ H+ + NADH + Oxaloacetate  (cytosol)
   Genes: WP_015264027.1 or WP_015265888.1

5. Citrate synthase (CS), EC 2.3.3.3
   Acetyl-CoA + H2O + Oxaloacetate → Citrate + CoA + H+  (cytosol)
   Genes: WP_015266847.1

6. Aconitase (ACONT), EC 4.2.1.3
   Citrate ⇌ Isocitrate  (cytosol)
   Genes: WP_015266333.1 or WP_015267783.1

7. Aconitase (half-reaction B, Isocitrate hydro-lyase) (ACONTb), EC 4.2.1.3
   Cis-Aconitate + H2O ⇌ Isocitrate  (cytosol)
   Genes: WP_015267783.1

8. Isocitrate dehydrogenase (NADP) (ICDHyr), EC 1.1.1.42
   Isocitrate + NADP+ ⇌ 2-Oxoglutarate + CO2 + NADPH  (cytosol)
   Genes: WP_041738463.1

9. 2-Oxogluterate dehydrogenase (AKGDH), EC 2.3.1.61
   2-Oxoglutarate + CoA + NAD+ → CO2 + NADH + Succinyl-CoA  (cytosol)
   Genes: (WP_015264565.1 and WP_015264613.1 and WP_015264614.1) or (WP_015264613.1 and WP_015264614.1 and WP_041738296.1)

10. 2 oxoglutarate decarboxylase (OXGDC), EC 4.1.1.71
   2-Oxoglutarate + H+ → CO2 + Succinic semialdehyde  (cytosol)
   Genes: WP_015266148.1

11. Aconitase (half-reaction A, Citrate hydro-lyase) (ACONTa), EC 4.2.1.3
   Citrate ⇌ Cis-Aconitate + H2O  (cytosol)
   Genes: WP_015267783.1

Genes: WP_015266333.1, WP_015267783.1, WP_015264613.1, WP_015264565.1, WP_015264614.1, WP_041738296.1, WP_015266847.1, WP_015265164.1, WP_041738463.1, WP_015264027.1, WP_015265888.1, WP_015266148.1, WP_015263887.1, WP_015266698.1